(R)-mevalonate biosynthesis in Cannabis sativa

Class: Metabolic intermediate biosynthesis. Proteins placed by automatic annotation (unreviewed entries).

Sub-pathway: (R)-mevalonate from acetyl-CoA
Step 2 of 3: hydroxymethylglutaryl-CoA synthase (EC 2.3.3.10). Genes: A0A1V0QSH3, G4B88_014394 (A0A7J6IA59), LOC115716237 (A0A803PLR8)
  acetoacetyl-CoA + acetyl-CoA + H2O = (3S)-3-hydroxy-3-methylglutaryl-CoA + CoA + H(+) [RHEA:10188]
